L-glutamate biosynthesis via GLT pathway in Schizophyllum amplum

Class: Amino-acid biosynthesis. Proteins placed by automatic annotation (unreviewed entries).

Sub-pathway: L-glutamate from 2-oxoglutarate and L-glutamine (NAD(+) route)
Step 1 of 1: glutamate synthase (NADH) (EC 1.4.1.14). Genes: BD626DRAFT_498227 (A0A550CD65)
  2 L-glutamate + NAD(+) = L-glutamine + 2-oxoglutarate + NADH + H(+) [RHEA:13753]
